Iron-sulfur cluster biosynthesis in Bordetella genomosp. 8

Class: Cofactor biosynthesis. Proteins placed by automatic annotation (unreviewed entries).

Member: cysteine desulfurase (EC 2.8.1.7). Genes: iscS (CAL12_17170, A0A1W6YMT2)
  (sulfur carrier)-H + L-cysteine = (sulfur carrier)-SH + L-alanine [RHEA:43892]
